Organism: Ureibacillus massiliensis 4400831 = CIP 108448 = CCUG 49529. Proteins placed by automatic annotation (unreviewed entries).

Sub-pathway: AMP from ADP
Step 1 of 1: adenylate kinase (EC 2.7.4.3). Genes: adk (CD30_03565, A0A0A3J4P1)
  AMP + ATP = 2 ADP [RHEA:12973]

Sub-pathway: AMP from adenine
Step 1 of 1: adenine phosphoribosyltransferase (EC 2.4.2.7). Genes: apt (CD30_18440, A0A0A3IU22)
  AMP + diphosphate = 5-phospho-alpha-D-ribose 1-diphosphate + adenine [RHEA:16609]

Pathway: AMP biosynthesis via salvage pathway (purine metabolism) in Ureibacillus massiliensis 4400831 = CIP 108448 = CCUG 49529.
